L-lysine biosynthesis via DAP pathway in Salipiger aestuarii

Class: Amino-acid biosynthesis. Proteins placed by automatic annotation (unreviewed entries).

Sub-pathway: (S)-tetrahydrodipicolinate from L-aspartate
Step 1 of 4: aspartate kinase (EC 2.7.2.4). Genes: ATI53_100560 (A0A327YK79)
  L-aspartate + ATP = 4-phospho-L-aspartate + ADP [RHEA:23776]
Step 2 of 4: aspartate-semialdehyde dehydrogenase (EC 1.2.1.11). Genes: asd (ATI53_101932, A0A327Y6B6)
  L-aspartate 4-semialdehyde + phosphate + NADP(+) = 4-phospho-L-aspartate + NADPH + H(+) [RHEA:24284]
Step 3 of 4: 4-hydroxy-tetrahydrodipicolinate synthase (EC 4.3.3.7). Genes: dapA (ATI53_100273, A0A327YP54)
  L-aspartate 4-semialdehyde + pyruvate = (2S,4S)-4-hydroxy-2,3,4,5-tetrahydrodipicolinate + H2O + H(+) [RHEA:34171]
Step 4 of 4: 4-hydroxy-tetrahydrodipicolinate reductase (EC 1.17.1.8). Genes: dapB (ATI53_100264, A0A327YT35)
  (S)-2,3,4,5-tetrahydrodipicolinate + NADP(+) + H2O = (2S,4S)-4-hydroxy-2,3,4,5-tetrahydrodipicolinate + NADPH + H(+) [RHEA:35331]
  (S)-2,3,4,5-tetrahydrodipicolinate + NAD(+) + H2O = (2S,4S)-4-hydroxy-2,3,4,5-tetrahydrodipicolinate + NADH + H(+) [RHEA:35323]

Sub-pathway: LL-2,6-diaminopimelate from (S)-tetrahydrodipicolinate (succinylase route)
Step 1 of 3: 2,3,4,5-tetrahydropyridine-2,6-dicarboxylate N-succinyltransferase (EC 2.3.1.117). Genes: dapD (ATI53_101390, A0A327YJA2)
  (S)-2,3,4,5-tetrahydrodipicolinate + succinyl-CoA + H2O = (S)-2-succinylamino-6-oxoheptanedioate + CoA [RHEA:17325]
Step 3 of 3: succinyl-diaminopimelate desuccinylase (EC 3.5.1.18). Genes: dapE (ATI53_10436, A0A327XTU2), ATI53_100330 (A0A327YLD4)
  N-succinyl-(2S,6S)-2,6-diaminopimelate + H2O = (2S,6S)-2,6-diaminopimelate + succinate [RHEA:22608]

Sub-pathway: DL-2,6-diaminopimelate from LL-2,6-diaminopimelate
Step 1 of 1: diaminopimelate epimerase (EC 5.1.1.7). Genes: dapF (ATI53_1001235, A0A327YW58)
  (2S,6S)-2,6-diaminopimelate = meso-2,6-diaminopimelate [RHEA:15393]

Sub-pathway: L-lysine from DL-2,6-diaminopimelate
Step 1 of 1: diaminopimelate decarboxylase (EC 4.1.1.20). Genes: lysA (ATI53_104313, A0A327XY97)
  meso-2,6-diaminopimelate + H(+) = L-lysine + CO2 [RHEA:15101]
